Glycine biosynthesis in Slackia equolifaciens

Class: Amino-acid biosynthesis. Proteins placed by automatic annotation (unreviewed entries).

Sub-pathway: glycine from L-serine
Step 1 of 1: glycine hydroxymethyltransferase (EC 2.1.2.1). Genes: glyA (DMP06_01175, A0A3N0B4K5)
  (6R)-5,10-methylene-5,6,7,8-tetrahydrofolate + glycine + H2O = (6S)-5,6,7,8-tetrahydrofolate + L-serine [RHEA:15481]
